Pathway: Phenylalanine metabolism - Nocardiopsis changdeensis
KEGG pathway ncg00360
Organism: Nocardiopsis changdeensis (Prokaryotes > Bacteria > Actinomycetota > Nocardiopsis)
Derived from the reference map by orthology, which does not show that the pathway is active here.
Only part of this genome's gene assignments is listed here.
Class: Metabolism > Amino acid metabolism

[Phenylacetate degradation, phenylaxetate => acetyl-CoA/succinyl-CoA (module M00878, partly present)]
1. Phenylacetic acid => Phenylacetyl-CoA. ATP + Phenylacetic acid + CoA <=> AMP + Diphosphate + Phenylacetyl-CoA (R02539, EC 6.2.1.30). Catalysed by phenylacetate-CoA ligase: paaF (KGD84_13615).
2. Phenylacetyl-CoA => 2-(1,2-Epoxy-1,2-dihydrophenyl)acetyl-CoA. Phenylacetyl-CoA + Oxygen + NADPH + H+ <=> 2-(1,2-Epoxy-1,2-dihydrophenyl)acetyl-CoA + H2O + NADP+ (R09838, EC 1.14.13.149). Catalysed by ring-1,2-phenylacetyl-CoA epoxidase subunit PaaA: paaA (KGD84_13640); ring-1,2-phenylacetyl-CoA epoxidase subunit PaaB: paaB (KGD84_13645); ring-1,2-phenylacetyl-CoA epoxidase subunit PaaC: paaC (KGD84_13650); ring-1,2-phenylacetyl-CoA epoxidase subunit PaaD: paaJ (KGD84_13655); ring-1,2-phenylacetyl-CoA epoxidase subunit PaaE: paaK (KGD84_13660).
3. 2-(1,2-Epoxy-1,2-dihydrophenyl)acetyl-CoA <=> 2-Oxepin-2(3H)-ylideneacetyl-CoA (R09837, EC 5.3.3.18). Catalysed by 2-(1,2-epoxy-1,2-dihydrophenyl)acetyl-CoA isomerase: KGD84_13635.
4. 2-Oxepin-2(3H)-ylideneacetyl-CoA => 3-Oxo-5,6-dehydrosuberyl-CoA semialdehyde. 2-Oxepin-2(3H)-ylideneacetyl-CoA + H2O <=> 3-Oxo-5,6-dehydrosuberyl-CoA semialdehyde (R09836, EC 3.3.2.12). Catalysed by oxepin-CoA hydrolase / 3-oxo-5,6-dehydrosuberyl-CoA semialdehyde dehydrogenase: paaZ (KGD84_31950).
5. 3-Oxo-5,6-dehydrosuberyl-CoA semialdehyde => 3-Oxo-5,6-dehydrosuberyl-CoA. 3-Oxo-5,6-dehydrosuberyl-CoA semialdehyde + NADP+ + H2O <=> 3-Oxo-5,6-dehydrosuberyl-CoA + NADPH + H+ (R09820, EC 1.2.1.91). Catalysed by oxepin-CoA hydrolase / 3-oxo-5,6-dehydrosuberyl-CoA semialdehyde dehydrogenase: paaZ.
6. 3-Oxo-5,6-dehydrosuberyl-CoA => 5-Carboxy-2-pentenoyl-CoA. 3-Oxo-5,6-dehydrosuberyl-CoA + CoA <=> 5-Carboxy-2-pentenoyl-CoA + Acetyl-CoA (R09839, EC 2.3.1.223). Catalysed by 2-(1,2-epoxy-1,2-dihydrophenyl)acetyl-CoA isomerase: KGD84_13635.
7. 5-Carboxy-2-pentenoyl-CoA => (3S)-3-Hydroxyadipyl-CoA. 5-Carboxy-2-pentenoyl-CoA + H2O <=> (3S)-3-Hydroxyadipyl-CoA (R06942, EC 4.2.1.17). Catalysed by enoyl-CoA hydratase: KGD84_26260.
8. (3S)-3-Hydroxyadipyl-CoA => 3-Oxoadipyl-CoA. (3S)-3-Hydroxyadipyl-CoA + NAD+ <=> 3-Oxoadipyl-CoA + NADH + H+ (R06941, EC 1.1.1.157). Catalysed by 3-hydroxybutyryl-CoA dehydrogenase: KGD84_13630, KGD84_25725.
9. 3-Oxoadipyl-CoA => Succinyl-CoA. Reaction R00829.

[Further reactions]
  trans-Cinnamate => cis-3-(3-Carboxyethenyl)-3,5-cyclohexadiene-1,2-diol. trans-Cinnamate + Oxygen + NADH + H+ <=> cis-3-(3-Carboxyethenyl)-3,5-cyclohexadiene-1,2-diol + NAD+ (R06783, EC 1.14.12.19). Catalysed by 3-phenylpropionate/trans-cinnamate dioxygenase ferredoxin component: KGD84_10465.
  trans-3-Hydroxycinnamate => trans-2,3-Dihydroxycinnamate. trans-3-Hydroxycinnamate + Oxygen + NADH + H+ <=> trans-2,3-Dihydroxycinnamate + H2O + NAD+ (R06787, EC 1.14.13.127). Catalysed by 3-(3-hydroxy-phenyl)propionate hydroxylase: KGD84_14560.
  2-Hydroxy-2,4-pentadienoate => 4-Hydroxy-2-oxopentanoate. 2-Hydroxy-2,4-pentadienoate + H2O <=> 4-Hydroxy-2-oxopentanoate (R02601, EC 4.2.1.80). Catalysed by 2-keto-4-pentenoate hydratase: KGD84_13120.
  3-(3-Hydroxyphenyl)propanoic acid => 3-(2,3-Dihydroxyphenyl)propanoate. 3-(3-Hydroxyphenyl)propanoic acid + Oxygen + NADH + H+ <=> 3-(2,3-Dihydroxyphenyl)propanoate + H2O + NAD+ (R06786, EC 1.14.13.127). Catalysed by 3-(3-hydroxy-phenyl)propionate hydroxylase: KGD84_14560.
  Phenylpropanoate => cis-3-(Carboxy-ethyl)-3,5-cyclo-hexadiene-1,2-diol. Phenylpropanoate + Oxygen + NADH + H+ <=> cis-3-(Carboxy-ethyl)-3,5-cyclo-hexadiene-1,2-diol + NAD+ (R06782, EC 1.14.12.19). Catalysed by 3-phenylpropionate/trans-cinnamate dioxygenase ferredoxin component: KGD84_10465.
  Phenylacetyl-CoA => Phenylacetic acid. Phenylacetyl-CoA + H2O <=> Phenylacetic acid + CoA (R09840, EC 3.1.2.-). Catalysed by acyl-CoA thioesterase: paaI (KGD84_13665).
  Phenylpyruvate <=> L-Phenylalanine. L-Phenylalanine + 2-Oxoglutarate <=> Phenylpyruvate + L-Glutamate (R00694, EC 2.6.1.1, 2.6.1.9). Catalysed by aspartate aminotransferase: KGD84_24370, KGD84_28240; histidinol-phosphate aminotransferase: KGD84_13875, KGD84_22805, hisC (KGD84_30860).
  D-Phenylalanine => Phenylpyruvate. D-Phenylalanine + H2O + Quinone <=> Phenylpyruvate + Ammonia + Hydroquinone (R01374, EC 1.4.5.1). Catalysed by D-amino-acid dehydrogenase: KGD84_23290.
  2-Phenylacetamide => Phenylacetic acid. 2-Phenylacetamide + H2O <=> Phenylacetic acid + Ammonia (R02540, EC 3.5.1.4). Catalysed by amidase: KGD84_00315, KGD84_07835, KGD84_15400.
  L-Phenylalanine => 2-Phenylacetamide. L-Phenylalanine + Oxygen <=> 2-Phenylacetamide + CO2 (R00698, EC 1.11.1.21). Catalysed by catalase-peroxidase: katG (KGD84_07210).
  Phenethylamine <=> Phenylacetaldehyde. Phenethylamine + Oxygen + H2O <=> Phenylacetaldehyde + Ammonia + Hydrogen peroxide (R02613, EC 1.4.3.21). Catalysed by primary-amine oxidase: KGD84_13230.
